Arginine biosynthesis II (acetyl cycle)

Organism: Camelina sativa
Source: Plant Reactome R-CST-1119622; GO: obsolete L-arginine biosynthetic process via ornithine (GO:0042450)

Inferred computationally, by protein orthology, from the curated rice pathway; names of forms and residue numbers follow that pathway's proteins.

Part of: Amino acid biosynthesis

Steps, following the curated links (steps without a link are placed after those that make their inputs):

Reaction 1: L-Glu converts to NAcGlu
L-Glu + Ac-CoA -> NAcGlu + CoA-SH
Takes place in: plastid stroma
Catalyst: Homologues of Aminoacid-N-acetyltransferase, L-glutamate N-acetyltransferase activity, acting on acetyl-CoA as donor (EC 2.3.1.1)
Where:
  L-Glu = L-glutamate(1-)
  Ac-CoA = acetyl-CoA(4-)
  NAcGlu = N-acetyl-L-glutamic acid
  CoA-SH = coenzyme A(4-)
  Homologues of Aminoacid-N-acetyltransferase = any of LOC104729400, Csa07g052990, Csa16g044660, LOC104720996, Csa10g003450, LOC104713736
Leads to: step 2

Reaction 2: Conversion of NAcGlu to N-acetylglutamyl phosphate
NAcGlu + ATP -> N-acetylglutamyl-phosphate + ADP
Takes place in: plastid stroma
Catalyst: Homologues of acetylglutamate kinase, acetylglutamate kinase activity (EC 2.7.2.8)
Where:
  N-acetylglutamyl-phosphate = N-acetyl-L-gamma-glutamyl phosphate
  Homologues of acetylglutamate kinase = any of LOC104792048, LOC104781664, LOC104712432
Leads to: step 3

Reaction 3: Conversion of N-acetylglutamyl phosphate to N-acetyl-L-glutamate-5-semialdehyde
N-acetylglutamyl-phosphate + NADPH -> N-acetyl-L-glutamate 5-semialdehyde + NADP+ + Pi
Takes place in: plastid stroma
Catalyst: Homologues of N-acetyl-gamma-glutamyl-phosphate reductase, N-acetyl-gamma-glutamyl-phosphate reductase (NADP+) activity (EC 1.2.1.38)
Where:
  N-acetyl-L-glutamate 5-semialdehyde = 2-acetamido-5-oxopentanoic acid
  Homologues of N-acetyl-gamma-glutamyl-phosphate reductase = any of Csa01g044610, Csa19g048950, Csa11g057710, LOC104747901
Leads to: step 4

Reaction 4: Conversion of L-Glu to N-acetyl-L-ornithine
L-Glu + N-acetyl-L-glutamate 5-semialdehyde -> N-acetyl-L-ornithine + 2OG
Takes place in: plastid stroma
Catalyst: Homologues of acetylornithine transaminase, aspartate-semialdehyde dehydrogenase (NADP+) activity (EC 1.2.1.11)
Where:
  N-acetyl-L-ornithine = N(2)-acetyl-L-ornithine
  2OG = 2-oxoglutarate(2-)
  Homologues of acetylornithine transaminase = any of LOC104752460, Csa04g022580, LOC104703376, LOC104714317
Leads to: step 5
Leads on, in another pathway, to: Synthesis of L-Ornithine catalyzed by deacetylase (in Arginine biosynthesis)

Reaction 5: Synthesis of L-Ornithine catalyzed by acetyltransferase
N-acetyl-L-ornithine + L-Glu -> L-Orn + NAcGlu
Takes place in: plastid stroma
Catalyst: Homologues of Glutamate-N-acetyltransferase, L-glutamate N-acetyltransferase activity, acting on acetyl-L-ornithine as donor (EC 2.3.1.35)
Where:
  L-Orn = L-ornithinium(1+)
  Homologues of Glutamate-N-acetyltransferase = any of Csa05g016350, Csa04g051080, LOC104792536

Reaction 6: Conversion of L-citrulline to L-argininosuccinate
L-Asp + L-Cit + ATP -> N-(L-Arginino)succinate + PPi + adenosine 5'-monophosphate
Takes place in: plastid stroma
Catalyst: Homologues of argininosuccinate synthase, argininosuccinate synthase activity (EC 6.3.4.5)
Where:
  L-Asp = L-aspartate(1-)
  L-Cit = L-citrulline zwitterion
  N-(L-Arginino)succinate = (N(omega)-L-arginino)succinate(1-)
  Homologues of argininosuccinate synthase = any of Csa10g018150, Csa11g019810, Csa11g081810, LOC104725133, Csa18g021100, LOC104730959

Members (26): Csa01g044610, Csa04g022580, Csa04g051080, Csa05g016350, Csa07g052990, Csa10g003450, Csa10g018150, Csa11g019810, Csa11g057710, Csa11g081810, Csa16g044660, Csa18g021100, Csa19g048950, LOC104703376, LOC104712432, LOC104713736, LOC104714317, LOC104720996, LOC104725133, LOC104729400, LOC104730959, LOC104747901, LOC104752460, LOC104781664, LOC104792048, LOC104792536